Organism: Aspergillus sclerotialis. Proteins placed by automatic annotation (unreviewed entries).

Member: molybdopterin synthase sulfurtransferase (EC 2.8.1.11); molybdopterin-synthase adenylyltransferase (EC 2.7.7.80). Genes: uba4 (PHISCL_05805, A0A3A2ZRB2)
  [molybdopterin-synthase sulfur-carrier protein]-C-terminal Gly-Gly-AMP + S-sulfanyl-L-cysteinyl-[cysteine desulfurase] + AH2 = [molybdopterin-synthase sulfur-carrier protein]-C-terminal-Gly-aminoethanethioate + L-cysteinyl-[cysteine desulfurase] + A + AMP + 2 H(+) [RHEA:48612]
  [molybdopterin-synthase sulfur-carrier protein]-C-terminal Gly-Gly + ATP + H(+) = [molybdopterin-synthase sulfur-carrier protein]-C-terminal Gly-Gly-AMP + diphosphate [RHEA:43616]
Member: tRNA carboxymethyluridine synthase (EC 2.3.1.311). Genes: PHISCL_01615 (A0A3A2ZUK4)
  uridine(34) in tRNA + acetyl-CoA + S-adenosyl-L-methionine + H2O = 5-(carboxymethyl)uridine(34) in tRNA + 5'-deoxyadenosine + L-methionine + CoA + 2 H(+) [RHEA:61020]
Other members. Genes: NCS2 (PHISCL_09532, A0A3A2Z4X0), PHISCL_07554 (A0A3A2ZAG5), PHISCL_09201 (A0A3A2ZAZ6), PHISCL_06361 (A0A3A2ZDR7), PHISCL_06089 (A0A3A2ZEJ7), NCS6 (PHISCL_03834, A0A3A2ZNJ4), PHISCL_02495 (A0A3A2ZQC0)

Pathway: 5-methoxycarbonylmethyl-2-thiouridine-tRNA biosynthesis (trna modification) in Aspergillus sclerotialis.
